# non-homologous end joining pathway of double-strand break repair

Organism: Pan paniscus
Source: Rat Genome Database Pathway Ontology annotations
Evidence codes: ISO sequence orthology

A specific pathway for repair of double-strand breaks. Possibly constitutive, it is the most important pathway in mammalian cells and plays an important role in mitotically replicating cells.

Genes annotated directly (16):
- TP53BP1 (tumor protein p53 binding protein 1): ISO PMID:24326623
- POLM (DNA polymerase mu): ISO PMID:20192759
- POLL (DNA polymerase lambda): ISO PMID:20192759
- DNTT (DNA nucleotidylexotransferase): ISO PMID:20192759
- NHEJ1 (non-homologous end joining factor 1): ISO PMID:20192759
- XRCC6 (X-ray repair cross complementing 6): ISO PMID:20192759
- XRCC4 (X-ray repair cross complementing 4): ISO PMID:20192759
- APTX (aprataxin): ISO PMID:20192759
- RBBP8 (RB binding protein 8, endonuclease): ISO PMID:19633668
- PNKP (polynucleotide kinase 3'-phosphatase): ISO PMID:20192759
- DCLRE1C (DNA cross-link repair 1C): ISO PMID:20192759
- LIG4 (DNA ligase 4): ISO PMID:20192759
- PRKDC (protein kinase, DNA-activated, catalytic subunit): ISO PMID:20192759
- XRCC5 (X-ray repair cross complementing 5): ISO PMID:20192759
- APLF (aprataxin and PNKP like factor): ISO PMID:20192759
- RIF1 (replication timing regulatory factor 1): ISO PMID:24326623

Identifier: PW:0000203
Parent terms: is a double-strand DNA repair pathway
